# Ubiquinone and other terpenoid-quinone biosynthesis - Microbacterium lemovicicum
KEGG pathway mlv00130
Organism: Microbacterium lemovicicum (Prokaryotes > Bacteria > Actinomycetota > Microbacterium)
Genes are placed on KEGG's reference pathway by orthology. The organism may not use every step.
Class: Metabolism > Metabolism of cofactors and vitamins

Ubiquinone (UQ), also called coenzyme Q, and plastoquinone (PQ) are electron carriers in oxidative phosphorylation and photosynthesis, respectively. The quinoid nucleus of ubiquinone is derived from the shikimate pathway; 4-hydroxybenzoate is directly formed from chorismate in bacteria, while it can be formed from either chorismate or tyrosine in yeast. The following biosynthesis of terpenoid moiety involves reactions of prenylation, decarboxylation, and three hydroxylations alternating with three methylations. The order of these reactions are somewhat different between bacteria and yeast. Phylloquinone (vitamin K1), menaquinone (vitamin K2), and tocopherol (vitamin E) are fat-soluble vitamins. Phylloquinone is a compound present in all photosynthetic plants serving as a cofactor for photosystem I-mediated electron transport. Menaquinone is an obligatory component of the electron-transfer pathway in bacteria.

Menaquinone biosynthesis, chorismate (+ polyprenyl-PP) => menaquinol (module M00116, partly present)
1) Chorismate <=> Isochorismate (R01717, EC 5.4.4.2). Catalysed by menaquinone-specific isochorismate synthase: pchA (CVS47_02583).
2) Isochorismate => 2-Succinyl-5-enolpyruvyl-6-hydroxy-3-cyclohexene-1-carboxylate. Isochorismate + 2-Oxoglutarate <=> 2-Succinyl-5-enolpyruvyl-6-hydroxy-3-cyclohexene-1-carboxylate + CO2 (R08165, EC 2.2.1.9). Catalysed by 2-succinyl-5-enolpyruvyl-6-hydroxy-3-cyclohexene-1-carboxylate synthase: menD (CVS47_02585).
3) 2-Succinyl-5-enolpyruvyl-6-hydroxy-3-cyclohexene-1-carboxylate => (1R,6R)-6-Hydroxy-2-succinylcyclohexa-2,4-diene-1-carboxylate. Reaction R08166. No gene is listed for this step.
4) (1R,6R)-6-Hydroxy-2-succinylcyclohexa-2,4-diene-1-carboxylate => 2-Succinylbenzoate. 2-Succinylbenzoate + H2O <=> (1R,6R)-6-Hydroxy-2-succinylcyclohexa-2,4-diene-1-carboxylate (R04031, EC 4.2.1.113). Catalysed by o-succinylbenzoate synthase: menC_1 (CVS47_02595), menC_2 (CVS47_03077).
5) 2-Succinylbenzoate => 2-Succinylbenzoyl-CoA. ATP + 2-Succinylbenzoate + CoA <=> AMP + Diphosphate + 2-Succinylbenzoyl-CoA (R04030, EC 6.2.1.26). Catalysed by o-succinylbenzoate---CoA ligase: menE (CVS47_02592).
6) 2-Succinylbenzoyl-CoA <=> 1,4-Dihydroxy-2-naphthoyl-CoA. 2-Succinylbenzoyl-CoA <=> 1,4-Dihydroxy-2-naphthoyl-CoA + H2O (R07263, EC 4.1.3.36). Catalysed by naphthoate synthase: menB (CVS47_02593).
7) 1,4-Dihydroxy-2-naphthoyl-CoA => 1,4-Dihydroxy-2-naphthoate. Reaction R07262. No gene is listed for this step.
8) 1,4-Dihydroxy-2-naphthoate + all-trans-Polyprenyl diphosphate => Demethylmenaquinol. all-trans-Polyprenyl diphosphate + 1,4-Dihydroxy-2-naphthoate <=> Demethylmenaquinol + Diphosphate + CO2 (R10757, EC 2.5.1.74). Catalysed by 1,4-dihydroxy-2-naphthoate polyprenyltransferase: menA_3 (CVS47_02588).
9) Demethylmenaquinol => Menaquinol. Demethylmenaquinol + S-Adenosyl-L-methionine <=> Menaquinol + S-Adenosyl-L-homocysteine (R09736, EC 2.1.1.163). Catalysed by demethylmenaquinone methyltransferase / 2-methoxy-6-polyprenyl-1,4-benzoquinol methylase: menG (CVS47_02581).

Further reactions
* 2-Methoxy-6-all-trans-polyprenyl-1,4-benzoquinol => 5-Methoxy-2-methyl-3-(all-trans-polyprenyl)benzene-1,4-diol. S-Adenosyl-L-methionine + 2-Methoxy-6-all-trans-polyprenyl-1,4-benzoquinol <=> S-Adenosyl-L-homocysteine + 5-Methoxy-2-methyl-3-(all-trans-polyprenyl)benzene-1,4-diol (R09737, EC 2.1.1.201). Catalysed by demethylmenaquinone methyltransferase / 2-methoxy-6-polyprenyl-1,4-benzoquinol methylase: menG.
* Phylloquinone => Phylloquinol. Phylloquinone + NADH + H+ <=> Phylloquinol + NAD+ (R03816, EC 1.6.5.2). Catalysed by NAD(P)H dehydrogenase (quinone): qorB_1 (CVS47_02749), qorB_2 (CVS47_02923).
* Menaquinone => Menaquinol. Menaquinone + H+ + NADH <=> Menaquinol + NAD+ (R02964, EC 1.6.5.2). Catalysed by NAD(P)H dehydrogenase (quinone): qorB_1, qorB_2.
* 2-Polyprenyl-6-methoxy-1,4-benzoquinone + S-Adenosyl-L-methionine <=> 2-Polyprenyl-3-methyl-6-methoxy-1,4-benzoquinone + S-Adenosyl-L-homocysteine (R08774). Catalysed by demethylmenaquinone methyltransferase / 2-methoxy-6-polyprenyl-1,4-benzoquinol methylase: menG.

Compounds on the reference map, across all species
L-Tyrosine; 4-Hydroxybenzoate; p-Coumaroyl-CoA; Chorismate; Geranyl diphosphate; Geranylgeranyl diphosphate; Ubiquinol; Ubiquinone; trans-Cinnamate; Homogentisate; 4-Coumarate; Menaquinone; Isochorismate; 3-(4-Hydroxyphenyl)pyruvate; Phylloquinone; alpha-Tocopherol; gamma-Tocopherol; 2-Succinylbenzoate; 4-Hydroxybenzoyl-CoA; 2-Succinylbenzoyl-CoA; Phylloquinol; 1,4-Dihydroxy-2-naphthoate; (R)-3-(4-Hydroxyphenyl)lactate; 4-(beta-D-Glucosyloxy)benzoate; all-trans-Nonaprenyl diphosphate; Phytyl diphosphate; 2-Polyprenylphenol; (1R,6R)-6-Hydroxy-2-succinylcyclohexa-2,4-diene-1-carboxylate; Menaquinol; all-trans-Polyprenyl diphosphate; 4-Hydroxy-3-polyprenylbenzoate; Vitamin K1 epoxide; Spirodilactone; Geranylhydroquinone; 2-Phytyl-1,4-naphthoquinone; delta-Tocopherol; beta-Tocopherol; alpha-Tocotrienol; beta-Tocotrienol; gamma-Tocotrienol; delta-Tocotrienol; 1,4-Dihydroxy-2-naphthoyl-CoA; 2-Methyl-6-phytylquinol; 2,3-Dimethyl-5-phytylquinol; 2-Succinyl-5-enolpyruvyl-6-hydroxy-3-cyclohexene-1-carboxylate; Plastoquinol-9; Futalosine; Dehypoxanthine futalosine; Cyclic dehypoxanthine futalosine; 1,4-Dihydroxy-6-naphthoate; Shikonin; 2-Polyprenyl-6-hydroxyphenol; 2-Polyprenyl-6-methoxyphenol; 3,4-Dihydroxy-5-polyprenylbenzoate; 3-Methoxy-4-hydroxy-5-polyprenylbenzoate; 2-Polyprenyl-3-methyl-6-methoxy-1,4-benzoquinone; 2-Polyprenyl-3-methyl-5-hydroxy-6-methoxy-1,4-benzoquinone; 2-Methyl-6-solanyl-1,4-benzoquinol; Geranyl-hydroxybenzoate; 3''-Hydroxy-geranylhydroquinone; Deoxyshikonin; Dihydroechinofuran; Dihydroshikonofuran; Demethylmenaquinol; 2-Methoxy-6-all-trans-polyprenyl-1,4-benzoquinol; 5-Methoxy-2-methyl-3-(all-trans-polyprenyl)benzene-1,4-diol; 2,3-Epoxymenaquinone; 6-Geranylgeranyl-2-methylbenzene-1,4-diol; 6-Geranylgeranyl-2,3-dimethylbenzene-1,4-diol; 3-[(1-Carboxyvinyl)oxy]benzoate; 6-Amino-6-deoxyfutalosine; Demethylphylloquinol; 3-Demethylubiquinol; 2-Carboxy-1,4-naphthoquinone

Related pathways
* Oxidative phosphorylation; Phenylalanine, tyrosine and tryptophan biosynthesis; Terpenoid backbone biosynthesis
